Organism: Musicola paradisiaca Ech703. Proteins placed by automatic annotation (unreviewed entries).

Member: anhydro-N-acetylmuramic acid kinase (EC 2.7.1.170). Genes: anmK (Dd703_1691, C6C4B4)
  1,6-anhydro-N-acetyl-beta-muramate + ATP + H2O = N-acetyl-D-muramate 6-phosphate + ADP + H(+) [RHEA:24952]
Member: N-acetylmuramic acid 6-phosphate etherase (EC 4.2.1.126). Genes: murQ (Dd703_2775, C6CAQ4)
  N-acetyl-D-muramate 6-phosphate + H2O = N-acetyl-D-glucosamine 6-phosphate + (R)-lactate [RHEA:26410]

Pathway: 1,6-anhydro-N-acetylmuramate degradation (amino-sugar metabolism) in Musicola paradisiaca Ech703.
